3-deoxy-D-manno-octulosonate biosynthesis in Microbacter margulisiae

Class: Carbohydrate biosynthesis. Proteins placed by automatic annotation (unreviewed entries).

Sub-pathway: 3-deoxy-D-manno-octulosonate from D-ribulose 5-phosphate
Step 2 of 3: 3-deoxy-8-phosphooctulonate synthase (EC 2.5.1.55). Genes: FHX64_000746 (A0A7W5DQT5)
  D-arabinose 5-phosphate + phosphoenolpyruvate + H2O = 3-deoxy-alpha-D-manno-2-octulosonate-8-phosphate + phosphate [RHEA:14053]
